MapMan bin: Protein homeostasis > ubiquitin-proteasome system > ubiquitin-fold protein conjugation > CULLIN-based E3 ubiquitin ligase activities > CUL3-based E3 ubiquitin ligase complexes > BTB/POZ substrate adaptor component activities > substrate adaptor
Species: Solanum tuberosum
Database: MapMan bin assignment (Mercator4 v7, UniTato)
Identifier: 19.2.2.12.4.2.23
Parent bin: Protein homeostasis > ubiquitin-proteasome system > ubiquitin-fold protein conjugation > CULLIN-based E3 ubiquitin ligase activities > CUL3-based E3 ubiquitin ligase complexes > BTB/POZ substrate adaptor component activities

Genes assigned to this bin (1):
- Soltu.DM.07G016870
